Biosynthesis of type II polyketide products - Corynebacterium variabile
KEGG pathway cva01057
Organism: Corynebacterium variabile (Prokaryotes > Bacteria > Actinomycetota > Corynebacterium)
The steps and any description are KEGG's general ones. This genome's genes are matched to them by orthology.
Class: Metabolism > Metabolism of terpenoids and polyketides

Reactions:
- FMN => Reduced FMN. Reduced FMN + NAD+ <=> FMN + NADH + H+ (R05705, EC 1.5.1.-). Catalysed by flavin reductase ActVB: CVAR_0219.
